Protein homeostasis > ubiquitin-proteasome system
Allium sativum, MapMan bin assignment (PLAZA 5.0)

Identifier: 19.2
Parent bin: Protein homeostasis
Child terms with annotated genes: Protein homeostasis > ubiquitin-proteasome system > N-degron pathways (39); Protein homeostasis > ubiquitin-proteasome system > ubiquitin-fold protein conjugation (554); Protein homeostasis > ubiquitin-proteasome system > ubiquitin-fold protein deconjugation (74); Protein homeostasis > ubiquitin-proteasome system > membrane-associated protein degradation (71); Protein homeostasis > ubiquitin-proteasome system > 26S proteasome (84)

Protein homeostasis > ubiquitin-proteasome system > N-degron pathways (39):
- Asa0G00200
- Asa0G00316
- Asa0G03767
- Asa0G04009
- Asa0G04667
- Asa0G04668
- Asa2G02352
- Asa2G03219
- Asa2G03910
- Asa3G00251
- Asa3G00401
- Asa3G02275
- Asa3G02277
- Asa4G02100
- Asa4G04658
- Asa5G00597
- Asa5G01055
- Asa5G03578
- Asa5G03630
- Asa5G03631
- Asa5G04012
- Asa5G05642
- Asa6G00369
- Asa6G00488
- Asa6G01497
- Asa6G02141
- Asa6G05503
- Asa7G02696
- Asa7G02697
- Asa7G02912
- Asa7G04223
- Asa7G04648
- Asa7G05765
- Asa7G06889
- Asa7G07262
- Asa8G03943
- Asa8G04042
- Asa8G04769
- Asa8G05889

Protein homeostasis > ubiquitin-proteasome system > ubiquitin-fold protein conjugation (554):
Asa0G00146, Asa0G00241, Asa0G00285, Asa0G00386, Asa0G00470, Asa0G00859, Asa0G00975, Asa0G00979, Asa0G01312, Asa0G01532, Asa0G01586, Asa0G01736, Asa0G01737, Asa0G02433, Asa0G02565, Asa0G02900, Asa0G02917, Asa0G03012, Asa0G03084, Asa0G03491, Asa0G03602, Asa0G03603, Asa0G03742, Asa0G03763, Asa0G03778,
Asa0G03827, Asa0G03891, Asa0G04009, Asa0G04021, Asa0G04140, Asa0G04243, Asa0G04247, Asa0G04248, Asa0G04282, Asa0G04429, Asa0G04969, Asa0G05001, Asa0G05065, Asa0G05422, Asa0G05446, Asa0G05468, Asa0G05474, Asa0G05864, Asa1G00032, Asa1G00159, Asa1G00327, Asa1G00365, Asa1G00398, Asa1G00399, Asa1G00448,
Asa1G00877, Asa1G01292, Asa1G01293, Asa1G01319, Asa1G02007, Asa1G02100, Asa1G02129, Asa1G02258, Asa1G02387, Asa1G02601, Asa1G02603, Asa1G02630, Asa1G02632, Asa1G02730, Asa1G02746, Asa1G02752, Asa1G03037, Asa1G03133, Asa1G03219, Asa1G03222, Asa1G03237, Asa1G03241, Asa1G03298, Asa1G03299, Asa1G03301,
Asa1G03463, Asa1G03674, Asa1G03694, Asa1G03742, Asa1G03892, Asa1G03895, Asa1G03900, Asa1G03959, Asa1G03992, Asa1G04102, Asa1G04169, Asa1G04217, Asa1G04218, Asa1G04232, Asa1G04275, Asa1G04276, Asa1G04347, Asa1G04382, Asa1G04826, Asa2G00171, Asa2G00187, Asa2G00253, Asa2G00405, Asa2G00503, Asa2G00720,
Asa2G00913, Asa2G00973, Asa2G01055, Asa2G01240, Asa2G01450, Asa2G01660, Asa2G01765, Asa2G02057, Asa2G02229, Asa2G02335, Asa2G02372, Asa2G02600, Asa2G02641, Asa2G02658, Asa2G02911, Asa2G02945, Asa2G03099, Asa2G03129, Asa2G03219, Asa2G03443, Asa2G03878, Asa2G03879, Asa2G03913, Asa2G04398, Asa2G04703,
Asa2G04818, Asa2G04831, Asa2G04834, Asa2G04843, Asa2G04844, Asa2G04845, Asa2G04920, Asa2G05050, Asa2G05129, Asa2G05217, Asa2G05218, Asa2G05219, Asa2G05511, Asa2G05539, Asa2G05835, Asa2G05874, Asa2G06060, Asa2G06132, Asa2G06135, Asa2G06269, Asa2G06522, Asa2G06722, Asa2G06759, Asa2G07495, Asa2G07496,
Asa3G00091, Asa3G00099, Asa3G00172, Asa3G00267, Asa3G00634, Asa3G00637, Asa3G00930, Asa3G01002, Asa3G01229, Asa3G01524, Asa3G01549, Asa3G01791, Asa3G01799, Asa3G01800, Asa3G01810, Asa3G01982, Asa3G02018, Asa3G02150, Asa3G02467, Asa3G02722, Asa3G02731, Asa3G03208, Asa3G03219, Asa3G03366, Asa3G03367,
Asa3G03422, Asa3G03424, Asa3G03506, Asa3G03508, Asa3G03595, Asa3G03824, Asa3G03825, Asa3G03826, Asa3G03897, Asa3G04120, Asa3G04203, Asa3G04204, Asa3G04698, Asa3G04752, Asa3G04824, Asa3G04829, Asa3G04867, Asa4G00190, Asa4G00252, Asa4G00272, Asa4G00309, Asa4G00392, Asa4G00453, Asa4G00665, Asa4G00966,
Asa4G01165, Asa4G01241, Asa4G01249, Asa4G01291, Asa4G01315, Asa4G01562, Asa4G01686, Asa4G01715, Asa4G01761, Asa4G01826, Asa4G01831, Asa4G01842, Asa4G01853, Asa4G02150, Asa4G02155, Asa4G02298, Asa4G02362, Asa4G02373, Asa4G02374, Asa4G02398, Asa4G02447, Asa4G02554, Asa4G02561, Asa4G02783, Asa4G02918,
Asa4G02947, Asa4G02951, Asa4G02988, Asa4G02995, Asa4G02997, Asa4G03002, Asa4G03043, Asa4G03116, Asa4G03146, Asa4G03350, Asa4G03357, Asa4G03358, Asa4G03359, Asa4G03360, Asa4G03361, Asa4G03363, Asa4G03364, Asa4G03365, Asa4G03367, Asa4G03492, Asa4G03524, Asa4G03566, Asa4G03707, Asa4G03919, Asa4G04133,
Asa4G04249, Asa4G04343, Asa4G04347, Asa4G04431, Asa4G04458, Asa4G04546, Asa4G04556, Asa4G04557, Asa4G04688, Asa4G04800, Asa4G04826, Asa4G04898, Asa4G04969, Asa4G04989, Asa4G05467, Asa4G05529, Asa4G05627, Asa4G05836, Asa4G05861, Asa4G06214, Asa4G06307, Asa4G06464, Asa5G00030, Asa5G00031, Asa5G00130,
Asa5G00506, Asa5G00597, Asa5G00682, Asa5G00684, Asa5G00694, Asa5G00744, Asa5G00745, Asa5G00756, Asa5G00833, Asa5G00843, Asa5G00844, Asa5G00973, Asa5G01314, Asa5G01343, Asa5G01344, Asa5G01345, Asa5G01348, Asa5G01400, Asa5G01458, Asa5G01530, Asa5G01714, Asa5G01998, Asa5G02012, Asa5G02042, Asa5G02658,
Asa5G02675, Asa5G02856, Asa5G02924, Asa5G03256, Asa5G03370, Asa5G03390, Asa5G03391, Asa5G03431, Asa5G03434, Asa5G03435, Asa5G03453, Asa5G03686, Asa5G04012, Asa5G04030, Asa5G04046, Asa5G04124, Asa5G04376, Asa5G04476, Asa5G04667, Asa5G04759, Asa5G04964, Asa5G05201, Asa5G05246, Asa5G05259, Asa5G05334,
Asa5G05613, Asa5G05787, Asa5G05810, Asa5G06082, Asa6G00110, Asa6G00128, Asa6G00192, Asa6G00316, Asa6G00321, Asa6G00345, Asa6G00397, Asa6G00577, Asa6G00653, Asa6G00749, Asa6G00826, Asa6G00827, Asa6G00865, Asa6G00929, Asa6G01048, Asa6G01055, Asa6G01129, Asa6G01299, Asa6G01302, Asa6G01405, Asa6G01415,
Asa6G01484, Asa6G01524, Asa6G01528, Asa6G01755, Asa6G01927, Asa6G01979, Asa6G01984, Asa6G02048, Asa6G02058, Asa6G02118, Asa6G02127, Asa6G02141, Asa6G02373, Asa6G02486, Asa6G02500, Asa6G02595, Asa6G02623, Asa6G02736, Asa6G02968, Asa6G02989, Asa6G02999, Asa6G03000, Asa6G03175, Asa6G03271, Asa6G03388,
Asa6G03719, Asa6G03901, Asa6G04104, Asa6G04572, Asa6G04575, Asa6G04826, Asa6G05128, Asa6G05209, Asa6G05217, Asa6G05397, Asa6G05427, Asa6G05680, Asa6G05714, Asa6G05994, Asa6G06011, Asa6G06075, Asa6G06282, Asa6G06462, Asa6G06631, Asa6G06682, Asa6G06719, Asa6G06805, Asa6G06811, Asa6G07015, Asa6G07059,
Asa6G07060, Asa6G07116, Asa6G07178, Asa6G07202, Asa7G00159, Asa7G00610, Asa7G00625, Asa7G00804, Asa7G00827, Asa7G01101, Asa7G01124, Asa7G01202, Asa7G01342, Asa7G01445, Asa7G01573, Asa7G01863, Asa7G01951, Asa7G01952, Asa7G02206, Asa7G02207, Asa7G02406, Asa7G02524, Asa7G02603, Asa7G02605, Asa7G02824,
Asa7G02883, Asa7G02903, Asa7G03098, Asa7G03133, Asa7G03134, Asa7G03219, Asa7G03422, Asa7G03468, Asa7G03477, Asa7G03562, Asa7G03571, Asa7G03632, Asa7G03641, Asa7G03782, Asa7G03873, Asa7G03957, Asa7G03958, Asa7G03998, Asa7G04379, Asa7G04398, Asa7G04399, Asa7G04401, Asa7G04402, Asa7G04403, Asa7G04687,
Asa7G04735, Asa7G04826, Asa7G04861, Asa7G04879, Asa7G04883, Asa7G04965, Asa7G05036, Asa7G05164, Asa7G05189, Asa7G05311, Asa7G05343, Asa7G05345, Asa7G05348, Asa7G05351, Asa7G05525, Asa7G05639, Asa7G05650, Asa7G05934, Asa7G05980, Asa7G06083, Asa7G06207, Asa7G06283, Asa7G06292, Asa7G06295, Asa7G06297,
Asa7G06323, Asa7G06480, Asa7G06559, Asa7G06980, Asa7G07103, Asa7G07129, Asa7G07130, Asa7G07131, Asa7G07177, Asa7G07262, Asa8G00052, Asa8G00053, Asa8G00498, Asa8G00499, Asa8G00634, Asa8G00677, Asa8G00679, Asa8G00680, Asa8G00681, Asa8G00784, Asa8G01001, Asa8G01011, Asa8G01069, Asa8G01097, Asa8G01184,
Asa8G01408, Asa8G01409, Asa8G01437, Asa8G01438, Asa8G01443, Asa8G01453, Asa8G01458, Asa8G01464, Asa8G01648, Asa8G01666, Asa8G01685, Asa8G01781, Asa8G01873, Asa8G01901, Asa8G01962, Asa8G02137, Asa8G02202, Asa8G02447, Asa8G02508, Asa8G02587, Asa8G02649, Asa8G02682, Asa8G02701, Asa8G02703, Asa8G02706,
Asa8G02711, Asa8G02870, Asa8G02971, Asa8G02991, Asa8G02999, Asa8G03041, Asa8G03424, Asa8G03425, Asa8G03594, Asa8G03693, Asa8G03854, Asa8G03875, Asa8G03960, Asa8G04125, Asa8G04402, Asa8G04456, Asa8G04617, Asa8G04773, Asa8G04774, Asa8G04790, Asa8G04811, Asa8G04841, Asa8G04842, Asa8G05184, Asa8G05414,
Asa8G05512, Asa8G05744, Asa8G05912, Asa8G06048

Protein homeostasis > ubiquitin-proteasome system > ubiquitin-fold protein deconjugation (74):
Asa0G04203 Asa0G05005 Asa0G05006 Asa1G03044 Asa1G03635 Asa1G03930 Asa1G04219 Asa2G00611 Asa2G00958 Asa2G01618 Asa2G02323 Asa2G04630 Asa2G04634 Asa2G04880 Asa2G05303 Asa2G06091 Asa2G06217 Asa2G06508 Asa2G06597 Asa3G00017 Asa3G00656 Asa3G01039 Asa3G02308 Asa3G03389 Asa3G04217
Asa4G00025 Asa4G00236 Asa4G02858 Asa4G03263 Asa4G05039 Asa4G05082 Asa4G05254 Asa4G05600 Asa4G06009 Asa5G00192 Asa5G00464 Asa5G00465 Asa5G01372 Asa5G02041 Asa5G03066 Asa5G03089 Asa5G03102 Asa5G03147 Asa5G03248 Asa5G05164 Asa6G02005 Asa6G04802 Asa6G05271 Asa6G06592 Asa7G00946
Asa7G02211 Asa7G02213 Asa7G02770 Asa7G03660 Asa7G03980 Asa7G04023 Asa7G05021 Asa7G05317 Asa7G05731 Asa7G06903 Asa7G07267 Asa8G00145 Asa8G00858 Asa8G01805 Asa8G02154 Asa8G02261 Asa8G02269 Asa8G02653 Asa8G02918 Asa8G02919 Asa8G04787 Asa8G05082 Asa8G05565 Asa8G05576

Protein homeostasis > ubiquitin-proteasome system > membrane-associated protein degradation (71):
Asa0G00925, Asa0G01306, Asa0G01307, Asa0G03129, Asa0G04555, Asa0G05099, Asa1G01793, Asa1G02601, Asa1G02603, Asa2G00958, Asa2G01252, Asa2G01450, Asa2G01626, Asa2G01781, Asa2G01882, Asa2G03010, Asa2G03014, Asa2G04119, Asa2G05522, Asa2G06337, Asa3G00092, Asa3G00093, Asa3G00217, Asa3G03691, Asa4G00392,
Asa4G00508, Asa4G00511, Asa4G00893, Asa4G02854, Asa4G02870, Asa4G03046, Asa4G04280, Asa4G04802, Asa4G05103, Asa4G05775, Asa5G04120, Asa5G04881, Asa5G04932, Asa5G04987, Asa5G05005, Asa5G05810, Asa6G00583, Asa6G00709, Asa6G02066, Asa6G02280, Asa6G02281, Asa6G02282, Asa6G02510, Asa6G03342, Asa6G04205,
Asa6G04331, Asa6G04931, Asa6G05640, Asa6G05649, Asa6G06801, Asa7G00029, Asa7G00030, Asa7G01843, Asa7G03127, Asa7G03511, Asa7G04042, Asa7G04249, Asa7G06760, Asa7G07273, Asa8G00205, Asa8G00214, Asa8G00215, Asa8G01506, Asa8G02393, Asa8G04366, Asa8G05611

Protein homeostasis > ubiquitin-proteasome system > 26S proteasome (84):
Asa0G01679 Asa0G01924 Asa0G02435 Asa0G03673 Asa0G03988 Asa0G04523 Asa0G05833 Asa1G02014 Asa1G02244 Asa1G02914 Asa1G03118 Asa2G00058 Asa2G01488 Asa2G01677 Asa2G04494 Asa2G06524 Asa2G07207 Asa3G00475 Asa3G00536 Asa3G01348 Asa3G01580 Asa3G02758 Asa3G02759 Asa3G03353 Asa3G03471
Asa4G01011 Asa4G02096 Asa4G02395 Asa4G03104 Asa4G04773 Asa4G04781 Asa4G04922 Asa4G05343 Asa4G05445 Asa4G05573 Asa4G06002 Asa4G06014 Asa5G00045 Asa5G00218 Asa5G00979 Asa5G00993 Asa5G01506 Asa5G02135 Asa5G02550 Asa5G02955 Asa5G03740 Asa5G03983 Asa5G04503 Asa5G04970 Asa5G06112
Asa6G00198 Asa6G00200 Asa6G00588 Asa6G01933 Asa6G01934 Asa6G02468 Asa6G03128 Asa6G03136 Asa6G03273 Asa6G03930 Asa6G04354 Asa6G04625 Asa6G05586 Asa7G00595 Asa7G00650 Asa7G02608 Asa7G03159 Asa7G05131 Asa7G05173 Asa7G05235 Asa7G05237 Asa7G05267 Asa7G05585 Asa7G07118 Asa7G07204
Asa7G07334 Asa8G01589 Asa8G01591 Asa8G04482 Asa8G05007 Asa8G05081 Asa8G05436 Asa8G05528 Asa8G05681
